Organism: Sulfuricurvum kujiense DSM 16994, genome GCF_000183725.1 (Campylobacterota); 11 of 15 orthologous groups of one pathway present.

- AccA, Acetyl-CoA carboxylase alpha subunit (COG0825; EC 6.4.1.2): SULKU_RS01875 (WP_013459230.1, 311 aa)
- AccB, Biotin carboxyl carrier protein (COG0511): SULKU_RS08090 (WP_013460466.1, 610 aa), SULKU_RS11935 (WP_013461229.1, 148 aa)
- AccC, Biotin carboxylase (COG0439; EC 6.3.4.14): SULKU_RS11930 (WP_013461228.1, 446 aa)
- AccD, Acetyl-CoA carboxylase beta subunit (COG0777; EC 6.4.1.2): SULKU_RS05690 (WP_013459989.1, 280 aa)
- FabD, Malonyl CoA-acyl carrier protein transacylase (COG0331; EC 2.3.1.39): SULKU_RS03895 (WP_013459632.1, 311 aa)
- FabH, 3-oxoacyl-[acyl-carrier-protein] synthase III (COG0332; EC 2.3.1.41;EC 2.3.1.180): SULKU_RS10885 (WP_041666809.1, 334 aa)
- FabG, 3-oxoacyl-[acyl-carrier-protein] reductase (COG1028; EC 1.1.1.100): SULKU_RS01860 (WP_013459227.1, 247 aa), SULKU_RS04455 (WP_013459741.1, 232 aa), SULKU_RS04715 (WP_041666937.1, 255 aa)
- FabA, 3-hydroxymyristoyl/3-hydroxydecanoyl-[acyl carrier protein] dehydratase (COG0764; EC 4.2.1.59): SULKU_RS09230 (WP_013460697.1, 147 aa)
- FabI, Enoyl-[acyl-carrier-protein] reductase (COG0623; EC 1.3.1.9): SULKU_RS01485 (WP_013459154.1, 274 aa)
- FabB, 3-oxoacyl-[acyl-carrier-protein] synthase (COG0304; EC 2.3.1.41): SULKU_RS01870 (WP_013459229.1, 405 aa)
- AcpP, Acyl carrier protein (COG0236): SULKU_RS01865 (WP_013459228.1, 76 aa)
Not found in this genome: PaaJ (COG0183), FadB (COG1250), CaiD (COG1024), CaiA (COG1960)

Pathway or system: Fatty acids biosynthesis.
